Ubiquinone biosynthesis in Paraburkholderia bryophila

Class: Cofactor biosynthesis. Proteins placed by automatic annotation (unreviewed entries).

Member: chorismate lyase (EC 4.1.3.40). Genes: ubiC (GGD40_001557, A0A7Y9WKM7)
  chorismate = 4-hydroxybenzoate + pyruvate [RHEA:16505]
Member: 4-hydroxybenzoate polyprenyltransferase (EC 2.5.1.39). Genes: ubiA (GGD40_002008, A0A7Y9WKC8)
  all-trans-octaprenyl diphosphate + 4-hydroxybenzoate = 4-hydroxy-3-(all-trans-octaprenyl)benzoate + diphosphate [RHEA:27782]
Member: 2-methoxy-6-polyprenyl-1,4-benzoquinol methylase (EC 2.1.1.201); demethylmenaquinone methyltransferase (EC 2.1.1.163). Genes: ubiE (GGD40_002086, A0A7Y9WL45)
  a 2-methoxy-6-(all-trans-polyprenyl)benzene-1,4-diol + S-adenosyl-L-methionine = a 5-methoxy-2-methyl-3-(all-trans-polyprenyl)benzene-1,4-diol + S-adenosyl-L-homocysteine + H(+) [RHEA:28286]
  a 2-demethylmenaquinol + S-adenosyl-L-methionine = a menaquinol + S-adenosyl-L-homocysteine + H(+) [RHEA:42640]
Member: 4-hydroxy-3-polyprenylbenzoate decarboxylase (EC 4.1.1.98). Genes: ubiD (GGD40_003408, A0A7Z0B7A0)
  a 4-hydroxy-3-(all-trans-polyprenyl)benzoate + H(+) = a 2-(all-trans-polyprenyl)phenol + CO2 [RHEA:41680]
Member: 3-demethylubiquinol 3-O-methyltransferase (EC 2.1.1.64); 2-polyprenyl-6-hydroxyphenol methylase (EC 2.1.1.222). Genes: ubiG (GGD40_003519, A0A7Y9WN97)
  a 3-demethylubiquinol + S-adenosyl-L-methionine = a ubiquinol + S-adenosyl-L-homocysteine + H(+) [RHEA:44380]
  a 3-(all-trans-polyprenyl)benzene-1,2-diol + S-adenosyl-L-methionine = a 2-methoxy-6-(all-trans-polyprenyl)phenol + S-adenosyl-L-homocysteine + H(+) [RHEA:31411]
Member: 3-demethoxyubiquinol 3-hydroxylase (EC 1.14.99.60). Genes: coq7 (GGD40_002981, A0A7Y9WMB4)
  a 5-methoxy-2-methyl-3-(all-trans-polyprenyl)benzene-1,4-diol + AH2 + O2 = a 3-demethylubiquinol + A + H2O [RHEA:50908]
Other members. Genes: ubiK (GGD40_002211, A0A329C9Q2), ubiB (GGD40_002083, A0A7Y9WKH6), ubiJ (GGD40_002084, A0A7Y9WLR9), GGD40_002956 (A0A7Y9WMY6), GGD40_003136 (A0A7Y9WN98)
